A KEGG organism pathway
Organism: Paenibacillus sophorae (Prokaryotes > Bacteria > Bacilli > Paenibacillus)
The steps and any description are KEGG's general ones. This genome's genes are matched to them by orthology.

## Reaction sequence 1
1) UDP => dUDP. dUDP + Thioredoxin disulfide + H2O <=> Thioredoxin + UDP (R02018, EC 1.17.4.1). Catalysed by ribonucleoside-diphosphate reductase alpha chain: KP014_05330, KP014_14465; ribonucleoside-diphosphate reductase beta chain: KP014_05325.
2) dUDP <=> dUTP. ATP + dUDP <=> ADP + dUTP (R02331, EC 2.7.4.6). Catalysed by nucleoside-diphosphate kinase: ndk (KP014_22315).
3) dUTP => dUMP. dUTP + H2O <=> dUMP + Diphosphate (R02100, EC 3.6.1.23). Catalysed by dUTP diphosphatase: dut (KP014_19565), KP014_20110.
4) dUMP => dTMP. dUMP + 5,10-Methylenetetrahydrofolate <=> Dihydrofolate + dTMP (R02101, EC 2.1.1.45). Catalysed by thymidylate synthase: KP014_20105, thyA (KP014_18990). Alternatively: 5,10-Methylenetetrahydrofolate + dUMP + NADPH + H+ <=> Tetrahydrofolate + dTMP + NADP+ (R06613, EC 2.1.1.148). Catalysed by thymidylate synthase (FAD): thyX (KP014_02735).
5) dTMP => dTDP. ATP + dTMP <=> ADP + dTDP (R02094, EC 2.7.4.9). Catalysed by dTMP kinase: tmk (KP014_03340).
6) dTDP <=> dTTP. ATP + dTDP <=> ADP + dTTP (R02093, EC 2.7.4.6). Catalysed by nucleoside-diphosphate kinase: ndk.

## Reaction sequence 2
1) Uracil <=> 5,6-Dihydrouracil. 5,6-Dihydrouracil + NAD+ <=> Uracil + NADH + H+ (R00977, EC 1.3.1.1). Catalysed by dihydropyrimidine dehydrogenase (NAD+) subunit PreT: KP014_01645; dihydropyrimidine dehydrogenase (NAD+) subunit PreA: preA (KP014_01640).
2) 5,6-Dihydrouracil <=> 3-Ureidopropionate. 5,6-Dihydrouracil + H2O <=> 3-Ureidopropionate (R02269, EC 3.5.2.2). Catalysed by dihydropyrimidinase: hydA (KP014_01635).
3) 3-Ureidopropionate => beta-Alanine. 3-Ureidopropionate + H2O <=> beta-Alanine + CO2 + Ammonia (R00905, EC 3.5.1.6). Catalysed by beta-ureidopropionase: KP014_11120; beta-ureidopropionase / N-carbamoyl-L-amino-acid hydrolase: KP014_04460, KP014_18165.
4) New starting compound: Thymine <=> (R)-5,6-Dihydrothymine. (R)-5,6-Dihydrothymine + NAD+ <=> Thymine + NADH + H+ (R11026, EC 1.3.1.1). Catalysed by dihydropyrimidine dehydrogenase (NAD+) subunit PreT: KP014_01645; dihydropyrimidine dehydrogenase (NAD+) subunit PreA: preA.
5) (R)-5,6-Dihydrothymine <=> (R)-3-Ureidoisobutyrate. (R)-5,6-Dihydrothymine + H2O <=> (R)-3-Ureidoisobutyrate (R03055, EC 3.5.2.2). Catalysed by dihydropyrimidinase: hydA.
6) (R)-3-Ureidoisobutyrate => (R)-3-Amino-2-methylpropanoate. (R)-3-Ureidoisobutyrate + H2O <=> (R)-3-Amino-2-methylpropanoate + CO2 + Ammonia (R04666, EC 3.5.1.6). Catalysed by beta-ureidopropionase: KP014_11120; beta-ureidopropionase / N-carbamoyl-L-amino-acid hydrolase: KP014_04460, KP014_18165.

## Reaction sequence 3
1) UMP <=> UDP. ATP + UMP <=> ADP + UDP (R00158, EC 2.7.4.22). Catalysed by uridylate kinase: pyrH (KP014_19700).
2) UDP <=> UTP. ATP + UDP <=> ADP + UTP (R00156, EC 2.7.4.6). Catalysed by nucleoside-diphosphate kinase: ndk.
3) UTP => CTP. ATP + UTP + Ammonia <=> ADP + Orthophosphate + CTP (R00571, EC 6.3.4.2). Catalysed by CTP synthase: KP014_03825. Alternatively: ATP + UTP + L-Glutamine + H2O <=> ADP + Orthophosphate + CTP + L-Glutamate (R00573, EC 6.3.4.2). Catalysed by CTP synthase: KP014_03825.
4) CTP <=> CDP. ATP + CDP <=> ADP + CTP (R00570, EC 2.7.4.6). Catalysed by nucleoside-diphosphate kinase: ndk.

## Reaction sequence 4
1) ADP => dADP. dADP + Thioredoxin disulfide + H2O <=> Thioredoxin + ADP (R02017, EC 1.17.4.1). Catalysed by ribonucleoside-diphosphate reductase alpha chain: KP014_05330, KP014_14465; ribonucleoside-diphosphate reductase beta chain: KP014_05325.
2) dADP => dATP. ATP + dADP <=> ADP + dATP (R01137, EC 2.7.4.6). Catalysed by nucleoside-diphosphate kinase: ndk.
3) New starting compound: GDP => dGDP. dGDP + Thioredoxin disulfide + H2O <=> GDP + Thioredoxin (R02019, EC 1.17.4.1). Catalysed by ribonucleoside-diphosphate reductase alpha chain: KP014_05330, KP014_14465; ribonucleoside-diphosphate reductase beta chain: KP014_05325.
4) dGDP => dGTP. ATP + dGDP <=> ADP + dGTP (R01857, EC 2.7.4.6). Catalysed by nucleoside-diphosphate kinase: ndk.
5) New starting compound: CDP => dCDP. dCDP + Thioredoxin disulfide + H2O <=> Thioredoxin + CDP (R02024, EC 1.17.4.1). Catalysed by ribonucleoside-diphosphate reductase alpha chain: KP014_05330, KP014_14465; ribonucleoside-diphosphate reductase beta chain: KP014_05325.
6) dCDP <=> dCTP. ATP + dCDP <=> ADP + dCTP (R02326, EC 2.7.4.6). Catalysed by nucleoside-diphosphate kinase: ndk.
7) New starting compound: UDP => dUDP. Reaction R02018 (KP014_05330, KP014_14465, KP014_05325), as in step 1 of reaction sequence 1.
8) dUDP <=> dUTP. Reaction R02331 (ndk), as in step 2 of reaction sequence 1.

## Reaction sequence 5
1) L-Glutamine => Carbamoyl phosphate. 2 ATP + L-Glutamine + HCO3- + H2O <=> 2 ADP + Orthophosphate + L-Glutamate + Carbamoyl phosphate (R00575, EC 6.3.5.5). Catalysed by carbamoyl-phosphate synthase large subunit: carB (KP014_23835); carbamoyl-phosphate synthase small subunit: carA (KP014_23840).
2) Carbamoyl phosphate => N-Carbamoyl-L-aspartate. Carbamoyl phosphate + L-Aspartate <=> Orthophosphate + N-Carbamoyl-L-aspartate (R01397, EC 2.1.3.2). Catalysed by aspartate carbamoyltransferase catalytic subunit: KP014_23850.
3) N-Carbamoyl-L-aspartate <=> (S)-Dihydroorotate. (S)-Dihydroorotate + H2O <=> N-Carbamoyl-L-aspartate (R01993, EC 3.5.2.3). Catalysed by dihydroorotase: KP014_23845, KP014_04205.
4) (S)-Dihydroorotate <=> Orotate. (S)-Dihydroorotate + Quinone <=> Orotate + Hydroquinone (R01868, EC 1.3.5.2). Catalysed by dihydroorotate dehydrogenase: KP014_13660. Alternatively: (S)-Dihydroorotate + NAD+ <=> Orotate + H+ + NADH (R01869, EC 1.3.1.14). Catalysed by dihydroorotate dehydrogenase electron transfer subunit: KP014_18825; dihydroorotate dehydrogenase (NAD+) catalytic subunit: KP014_18820.
5) Orotate + 5-Phospho-alpha-D-ribose 1-diphosphate <=> Orotidine 5'-phosphate. Orotidine 5'-phosphate + Diphosphate <=> Orotate + 5-Phospho-alpha-D-ribose 1-diphosphate (R01870, EC 2.4.2.10). Catalysed by orotate phosphoribosyltransferase: pyrE (KP014_23825), pyrE (KP014_01840).
6) Orotidine 5'-phosphate => UMP. Orotidine 5'-phosphate <=> UMP + CO2 (R00965, EC 4.1.1.23). Catalysed by orotidine-5'-phosphate decarboxylase: pyrF (KP014_23830).

## Further reactions
- Uracil => UMP. UMP + Diphosphate <=> Uracil + 5-Phospho-alpha-D-ribose 1-diphosphate (R00966, EC 2.4.2.9). Catalysed by uracil phosphoribosyltransferase: upp (KP014_01090); pyrimidine operon attenuation protein / uracil phosphoribosyltransferase: pyrR (KP014_23855).
- UMP => Uridine. UMP + H2O <=> Uridine + Orthophosphate (R00963, EC 3.1.3.5). Catalysed by 5'-nucleotidase: KP014_12160; 2',3'-cyclic-nucleotide 2'-phosphodiesterase / 3'-nucleotidase / 5'-nucleotidase: KP014_11365.
- Uridine => UMP. ATP + Uridine <=> ADP + UMP (R00964, EC 2.7.1.48). Catalysed by uridine kinase: udk (KP014_04435).
- Uridine => UMP. UTP + Uridine <=> UDP + UMP (R00967). Catalysed by uridine kinase: udk.
- Uridine => UMP. GTP + Uridine <=> GDP + UMP (R00968, EC 2.7.1.48). Catalysed by uridine kinase: udk.
- Uridine => UMP. ITP + Uridine <=> IDP + UMP (R00970). Catalysed by uridine kinase: udk.
- Uridine <=> Uracil. Uridine + Orthophosphate <=> Uracil + alpha-D-Ribose 1-phosphate (R01876, EC 2.4.2.2). Catalysed by pyrimidine-nucleoside phosphorylase: KP014_22735; purine/pyrimidine-nucleoside phosphorylase: KP014_09940.
- Uridine => UMP. dGTP + Uridine <=> dGDP + UMP (R01880). Catalysed by uridine kinase: udk.
- Uridine => UMP. dTTP + Uridine <=> dTDP + UMP (R02097). Catalysed by uridine kinase: udk.
- Uridine => UMP. dCTP + Uridine <=> dCDP + UMP (R02327). Catalysed by uridine kinase: udk.
- Uridine => UMP. dUTP + Uridine <=> dUDP + UMP (R02332). Catalysed by uridine kinase: udk.
- dUMP => dUDP. ATP + dUMP <=> ADP + dUDP (R02098, EC 2.7.4.9). Catalysed by dTMP kinase: tmk.
- dUMP => Deoxyuridine. dUMP + H2O <=> Deoxyuridine + Orthophosphate (R02102, EC 3.1.3.5). Catalysed by 5'-nucleotidase: KP014_12160; 2',3'-cyclic-nucleotide 2'-phosphodiesterase / 3'-nucleotidase / 5'-nucleotidase: KP014_11365.
- Deoxyuridine => dUMP. ATP + Deoxyuridine <=> ADP + dUMP (R02099, EC 2.7.1.21). Catalysed by thymidine kinase: KP014_22870.
- Deoxyuridine <=> Uracil. Deoxyuridine + Orthophosphate <=> Uracil + 2-Deoxy-D-ribose 1-phosphate (R02484, EC 2.4.2.2). Catalysed by pyrimidine-nucleoside phosphorylase: KP014_22735.
- dTMP => Thymidine. dTMP + H2O <=> Thymidine + Orthophosphate (R01569, EC 3.1.3.5). Catalysed by 5'-nucleotidase: KP014_12160; 2',3'-cyclic-nucleotide 2'-phosphodiesterase / 3'-nucleotidase / 5'-nucleotidase: KP014_11365.
- Thymidine => dTMP. ATP + Thymidine <=> ADP + dTMP (R01567, EC 2.7.1.21). Catalysed by thymidine kinase: KP014_22870.
- Thymidine <=> Thymine + 2-Deoxy-D-ribose 1-phosphate. Thymidine + Orthophosphate <=> Thymine + 2-Deoxy-D-ribose 1-phosphate (R01570, EC 2.4.2.2). Catalysed by pyrimidine-nucleoside phosphorylase: KP014_22735; purine/pyrimidine-nucleoside phosphorylase: KP014_09940.
- dTTP => dTMP. dTTP + H2O <=> dTMP + Diphosphate (R11323, EC 3.6.1.-). Catalysed by nucleoside triphosphate pyrophosphatase: KP014_24880.
- UTP => UMP. UTP + H2O <=> UMP + Diphosphate (R00662, EC 3.6.1.-). Catalysed by nucleoside triphosphate pyrophosphatase: KP014_24880.
- UTP => dUTP. UTP + Formate <=> dUTP + CO2 + H2O (R11635, EC 1.1.98.6). Catalysed by ribonucleoside-triphosphate reductase (formate): nrdD (KP014_20125), KP014_05340.
- CTP => CMP. CTP + H2O <=> CMP + Diphosphate (R00515, EC 3.6.1.-). Catalysed by nucleoside triphosphate pyrophosphatase: KP014_24880.
- Cytosine <=> Cytidine. Cytidine + Orthophosphate <=> Cytosine + alpha-D-Ribose 1-phosphate (R02296, EC 2.4.2.2). Catalysed by pyrimidine-nucleoside phosphorylase: KP014_22735; purine/pyrimidine-nucleoside phosphorylase: KP014_09940.
- Cytidine => CMP. ATP + Cytidine <=> ADP + CMP (R00513, EC 2.7.1.48). Catalysed by uridine kinase: udk.
- CMP => Cytidine. CMP + H2O <=> Cytidine + Orthophosphate (R00511, EC 3.1.3.5). Catalysed by 5'-nucleotidase: KP014_12160; 2',3'-cyclic-nucleotide 2'-phosphodiesterase / 3'-nucleotidase / 5'-nucleotidase: KP014_11365.
- Cytidine => CMP. UTP + Cytidine <=> UDP + CMP (R00516). Catalysed by uridine kinase: udk.
- CMP <=> CDP. ATP + CMP <=> ADP + CDP (R00512, EC 2.7.4.25). Catalysed by CMP/dCMP kinase: cmk (KP014_22420).
- dCMP => dUMP. dCMP + H2O <=> dUMP + Ammonia (R01663, EC 3.5.4.12). Catalysed by dCMP deaminase: KP014_24525.
- dCMP => Deoxycytidine. dCMP + H2O <=> Deoxycytidine + Orthophosphate (R01664, EC 3.1.3.5). Catalysed by 5'-nucleotidase: KP014_12160; 2',3'-cyclic-nucleotide 2'-phosphodiesterase / 3'-nucleotidase / 5'-nucleotidase: KP014_11365.
- Deoxycytidine => dCMP. ATP + Deoxycytidine <=> ADP + dCMP (R01666, EC 2.7.1.74). Catalysed by deoxyadenosine/deoxycytidine kinase: KP014_13115.
- dCMP <=> dCDP. ATP + dCMP <=> ADP + dCDP (R01665, EC 2.7.4.25). Catalysed by CMP/dCMP kinase: cmk.
- 2'-Deoxy-5-hydroxymethylcytidine-5'-diphosphate => 2'-Deoxy-5-hydroxymethylcytidine-5'-triphosphate. 2'-Deoxy-5-hydroxymethylcytidine-5'-diphosphate + ATP <=> 2'-Deoxy-5-hydroxymethylcytidine-5'-triphosphate + ADP (R00139, EC 2.7.4.6). Catalysed by nucleoside-diphosphate kinase: ndk.
- Deoxycytidine => Deoxyuridine. Deoxycytidine + H2O <=> Deoxyuridine + Ammonia (R02485, EC 3.5.4.5). Catalysed by cytidine deaminase: KP014_24245.
- Cytidine => CMP. GTP + Cytidine <=> GDP + CMP (R00517, EC 2.7.1.48). Catalysed by uridine kinase: udk.
- Cytidine => CMP. dATP + Cytidine <=> dADP + CMP (R01548). Catalysed by uridine kinase: udk.
- Cytidine => Uridine. Cytidine + H2O <=> Uridine + Ammonia (R01878, EC 3.5.4.5). Catalysed by cytidine deaminase: KP014_24245.
- Cytidine => CMP. dGTP + Cytidine <=> dGDP + CMP (R02091). Catalysed by uridine kinase: udk.
- Cytidine => CMP. dCTP + Cytidine <=> dCDP + CMP (R02371). Catalysed by uridine kinase: udk.
- Cytidine => CMP. dUTP + Cytidine <=> dUDP + CMP (R02372). Catalysed by uridine kinase: udk.
- CTP => dCTP. CTP + Formate <=> dCTP + CO2 + H2O (R11636, EC 1.1.98.6). Catalysed by ribonucleoside-triphosphate reductase (formate): nrdD, KP014_05340.
- 2',3'-Cyclic UMP => 3'-UMP. 2',3'-Cyclic UMP + H2O <=> 3'-UMP (R03538, EC 3.1.4.16). Catalysed by 2',3'-cyclic-nucleotide 2'-phosphodiesterase / 3'-nucleotidase / 5'-nucleotidase: KP014_11365; 2',3'-cyclic-nucleotide 2'-phosphodiesterase: KP014_19445.
- 3'-UMP => Uridine. 3'-UMP + H2O <=> Uridine + Orthophosphate (R01877, EC 3.1.3.6). Catalysed by 2',3'-cyclic-nucleotide 2'-phosphodiesterase / 3'-nucleotidase / 5'-nucleotidase: KP014_11365.
- 2',3'-Cyclic CMP => 3'-CMP. 2',3'-Cyclic CMP + H2O <=> 3'-CMP (R03929, EC 3.1.4.16). Catalysed by 2',3'-cyclic-nucleotide 2'-phosphodiesterase / 3'-nucleotidase / 5'-nucleotidase: KP014_11365; 2',3'-cyclic-nucleotide 2'-phosphodiesterase: KP014_19445.
- 3'-CMP => Cytidine. 3'-CMP + H2O <=> Cytidine + Orthophosphate (R02370, EC 3.1.3.6). Catalysed by 2',3'-cyclic-nucleotide 2'-phosphodiesterase / 3'-nucleotidase / 5'-nucleotidase: KP014_11365.

## Compounds on the reference map, across all species
UDP; DNA; RNA; CMP; CTP; L-Glutamine; UTP; Urea; beta-Alanine; UMP; Uracil; CDP; 5-Phospho-alpha-D-ribose 1-diphosphate; Carbamoyl phosphate; Thymine; Thymidine; 3-Oxopropanoate; dCMP; Orotate; Uridine; (S)-Dihydroorotate; dTDP; dTMP; dUMP; Cytosine; Malonate; 5,6-Dihydrouracil; N-Carbamoyl-L-aspartate; dCTP; dTTP; dUTP; Cytidine; Deoxyuridine; 2-Deoxy-D-ribose 1-phosphate; dCDP; Barbiturate; Deoxycytidine; 3',5'-Cyclic CMP; 3-Hydroxypropanoate; Orotidine 5'-phosphate; Pseudouridine 5'-phosphate; (R)-3-Amino-2-methylpropanoate; dUDP; 3'-UMP; Carbamate; Pseudouridine; Methylmalonate; 2',3'-Cyclic CMP; 2',3'-Cyclic UMP; 5-Methylcytosine; 3-Ureidopropionate; 5-Hydroxymethyldeoxycytidylate; 5-Methylbarbiturate; 3'-CMP; P1,P4-Bis(5'-uridyl) tetraphosphate; 2'-Deoxy-5-hydroxymethylcytidine-5'-diphosphate; 2'-Deoxy-5-hydroxymethylcytidine-5'-triphosphate; 3-Oxo-3-ureidopropanoate; (Z)-3-Ureidoacrylate peracid; (Z)-3-Peroxyaminoacrylate; Aminoacrylate; Ureidoacrylate; 3-Oxo-3-ureidoisobutyrate; (R)-5,6-Dihydrothymine; (R)-3-Ureidoisobutyrate; 3',5'-Cyclic UMP

The pathway described above: Pyrimidine metabolism - Paenibacillus sophorae
KEGG pathway psop00240
Class: Metabolism > Nucleotide metabolism

## Modules complete in this genome
- Pyrimidine degradation, uracil => beta-alanine, thymine => 3-aminoisobutanoate (M00046)
- Pyrimidine ribonucleotide biosynthesis, UMP => UDP/UTP,CDP/CTP (M00052)
- Deoxyribonucleotide biosynthesis, ADP/GDP/CDP/UDP => dATP/dGTP/dCTP/dUTP (M00053)
- Pyrimidine deoxyribonucleotide biosynthesis, UDP => dTTP (M00938)

## Related pathways
- Pentose phosphate pathway; Arginine biosynthesis; Alanine, aspartate and glutamate metabolism; Valine, leucine and isoleucine degradation; beta-Alanine metabolism
